Pathway: Novobiocin biosynthesis - Cytobacillus gottheilii
KEGG pathway cgot00401
Organism: Cytobacillus gottheilii (Prokaryotes > Bacteria > Bacilli > Cytobacillus)
Projected from a reference pathway through KEGG orthologs, so not all of it need apply to this organism.
Only part of this genome's gene assignments is listed here.
Class: Metabolism > Biosynthesis of other secondary metabolites

Reactions
* L-Tyrosine <=> 3-(4-Hydroxyphenyl)pyruvate. L-Tyrosine + 2-Oxoglutarate <=> 3-(4-Hydroxyphenyl)pyruvate + L-Glutamate (R00734, EC 2.6.1.1, 2.6.1.9). Catalysed by aspartate aminotransferase: J1899_14005; histidinol-phosphate aminotransferase: J1899_14145.
* Prephenate => 3-(4-Hydroxyphenyl)pyruvate. Prephenate + NAD+ <=> 3-(4-Hydroxyphenyl)pyruvate + CO2 + NADH + H+ (R01728, EC 1.3.1.12). Catalysed by prephenate dehydrogenase: J1899_14140.
